Pyruvate oxidation in Pseudoalteromonas phenolica KCTC 12086

Genome GCF_001444405.1 (Gammaproteobacteria); 4 of 10 orthologous groups present.

- AcoB, Pyruvate/2-oxoglutarate/acetoin dehydrogenase complex, dehydrogenase (E1) component, beta subunit (COG0022; EC 1.2.4.1): PP2015_RS08725 (WP_058029906.1, 325 aa)
  N(6)-[(R)-lipoyl]-L-lysyl-[protein] + pyruvate + H(+) = N(6)-[(R)-S(8)-acetyldihydrolipoyl]-L-lysyl-[protein] + CO2
- AceF, Pyruvate/2-oxoglutarate dehydrogenase complex, dihydrolipoamide acyltransferase (E2) component (COG0508; EC 2.3.1.12): PP2015_RS08720 (WP_058029905.1, 519 aa), PP2015_RS08845 (WP_058029928.1, 498 aa), PP2015_RS12520 (WP_058030664.1, 632 aa)
  N(6)-[(R)-dihydrolipoyl]-L-lysyl-[protein] + acetyl-CoA = N(6)-[(R)-S(8)-acetyldihydrolipoyl]-L-lysyl-[protein] + CoA
- AcoA, TPP-dependent pyruvate or acetoin dehydrogenase subunit alpha (COG1071; EC 1.2.4.1): PP2015_RS08730 (WP_058029907.1, 405 aa)
  N(6)-[(R)-lipoyl]-L-lysyl-[protein] + pyruvate + H(+) = N(6)-[(R)-S(8)-acetyldihydrolipoyl]-L-lysyl-[protein] + CO2
- AceE, Pyruvate dehydrogenase complex, dehydrogenase (E1) component (COG2609; EC 1.2.4.1): PP2015_RS12525 (WP_058030665.1, 888 aa)
  N(6)-[(R)-lipoyl]-L-lysyl-[protein] + pyruvate + H(+) = N(6)-[(R)-S(8)-acetyldihydrolipoyl]-L-lysyl-[protein] + CO2
Not found in this genome: PorA (COG0674), PorB (COG1013), PorG (COG1014), PorD (COG1144), PflD (COG1882), PDC1 (COG3961)
